FMN biosynthesis in Polaribacter aquimarinus

Class: Cofactor biosynthesis. Proteins placed by automatic annotation (unreviewed entries).

Sub-pathway: FMN from riboflavin (ATP route)
Step 1 of 1: riboflavin kinase (EC 2.7.1.26); FAD synthase (EC 2.7.7.2). Genes: DIS07_05290 (A0A2U2JBZ1)
  riboflavin + ATP = FMN + ADP + H(+) [RHEA:14357]
  FMN + ATP + H(+) = FAD + diphosphate [RHEA:17237]
